FMN biosynthesis in Pedobacter nutrimenti

Class: Cofactor biosynthesis. Proteins placed by automatic annotation (unreviewed entries).

Sub-pathway: FMN from riboflavin (ATP route)
Step 1 of 1: riboflavin kinase (EC 2.7.1.26); FAD synthase (EC 2.7.7.2). Genes: B0O44_104668 (A0A318UDM0)
  riboflavin + ATP = FMN + ADP + H(+) [RHEA:14357]
  FMN + ATP + H(+) = FAD + diphosphate [RHEA:17237]
